Organism: Cettia cetti. Proteins placed by automatic annotation (unreviewed entries).

Sub-pathway: succinyl-CoA from propanoyl-CoA
Step 1 of 3: propionyl-CoA carboxylase (EC 6.4.1.3). Genes: Pcca (CETCET_R11727, A0A7L3QFX6)
  propanoyl-CoA + hydrogencarbonate + ATP = (S)-methylmalonyl-CoA + ADP + phosphate + H(+) [RHEA:23720]
  butanoyl-CoA + hydrogencarbonate + ATP = (2S)-ethylmalonyl-CoA + ADP + phosphate + H(+) [RHEA:59520]

Pathway: propanoyl-CoA degradation (metabolic intermediate metabolism) in Cettia cetti.
